Organism: Alysiella filiformis DSM 16848, genome GCF_020162295.1 (Betaproteobacteria); 9 of 12 orthologous groups of one pathway present.

- AtpA, FoF1-type ATP synthase, alpha subunit (COG0056; EC 7.1.2.2): JF568_RS01925 (WP_097113523.1, 516 aa)
  ATP + H2O + 4 H(+)(in) = ADP + phosphate + 5 H(+)(out)
- AtpD, FoF1-type ATP synthase, beta subunit (COG0055; EC 7.1.2.2): JF568_RS01915 (WP_097113521.1, 465 aa)
  ATP + H2O + 4 H(+)(in) = ADP + phosphate + 5 H(+)(out)
- AtpG, FoF1-type ATP synthase, gamma subunit (COG0224; EC 7.1.2.2): JF568_RS01920 (WP_097113522.1, 292 aa)
  ATP + H2O + 4 H(+)(in) = ADP + phosphate + 5 H(+)(out)
- AtpH, FoF1-type ATP synthase, delta subunit (COG0712; EC 7.1.2.2): JF568_RS01930 (WP_097113524.1, 182 aa)
  ATP + H2O + 4 H(+)(in) = ADP + phosphate + 5 H(+)(out)
- AtpC, FoF1-type ATP synthase, epsilon subunit (COG0355; EC 7.1.2.2): JF568_RS01910 (WP_097113520.1, 140 aa)
  ATP + H2O + 4 H(+)(in) = ADP + phosphate + 5 H(+)(out)
- AtpB, FoF1-type ATP synthase, membrane subunit a (COG0356; EC 7.1.2.2): JF568_RS01945 (WP_097113527.1, 288 aa)
  ATP + H2O + 4 H(+)(in) = ADP + phosphate + 5 H(+)(out)
- AtpF, FoF1-type ATP synthase, membrane subunit b or b' (COG0711; EC 7.1.2.2): JF568_RS01935 (WP_097113525.1, 156 aa)
  ATP + H2O + 4 H(+)(in) = ADP + phosphate + 5 H(+)(out)
- AtpE, FoF1-type ATP synthase, membrane subunit c/Archaeal/vacuolar-type H+-ATPase, subunit K (COG0636; EC 7.1.2.2): JF568_RS01940 (WP_097113526.1, 77 aa)
  ATP + H2O + 4 H(+)(in) = ADP + phosphate + 5 H(+)(out)
- AtpI, FoF1-type ATP synthase accessory protein AtpI (COG3312; EC 7.1.2.2): JF568_RS01950 (WP_244958344.1, 108 aa)
  ATP + H2O + 4 H(+)(in) = ADP + phosphate + 5 H(+)(out)
Not found in this genome: AtpZ (COG5336), Atp1 (COG5756), AtpR (COG5757)

Pathway or system: FoF1-type ATP synthase.
